Glycine biosynthesis in Bradyrhizobium amphicarpaeae

Class: Amino-acid biosynthesis. Proteins placed by automatic annotation (unreviewed entries).

Sub-pathway: glycine from L-serine
Step 1 of 1: glycine hydroxymethyltransferase (EC 2.1.2.1). Genes: glyA (CIT40_17450, A0A2U8PV68)
  (6R)-5,10-methylene-5,6,7,8-tetrahydrofolate + glycine + H2O = (6S)-5,6,7,8-tetrahydrofolate + L-serine [RHEA:15481]
